A KEGG organism pathway
Organism: Streptomyces chartreusis (Prokaryotes > Bacteria > Actinomycetota > Streptomyces)
Genes are placed on KEGG's reference pathway by orthology. The organism may not use every step.

Reactions
2-Hydroxy-2,4-pentadienoate => 4-Hydroxy-2-oxopentanoate. 2-Hydroxy-2,4-pentadienoate + H2O <=> 4-Hydroxy-2-oxopentanoate (R02601, EC 4.2.1.80). Catalysed by 2-keto-4-pentenoate hydratase: CP983_10650.
4-Hydroxy-2-oxopentanoate => Pyruvate + Acetaldehyde. Acetaldehyde + Pyruvate <=> 4-Hydroxy-2-oxopentanoate (R00750, EC 4.1.3.39). Catalysed by 4-hydroxy 2-oxovalerate aldolase: dmpG (CP983_10660).
Acetaldehyde => Acetyl-CoA. Acetaldehyde + CoA + NAD+ <=> Acetyl-CoA + NADH + H+ (R00228, EC 1.2.1.10). Catalysed by acetaldehyde dehydrogenase: CP983_10655.

The pathway described above: Dioxin degradation - Streptomyces chartreusis
KEGG pathway scha00621
Class: Metabolism > Xenobiotics biodegradation and metabolism
